2-deoxy-D-ribose 1-phosphate degradation in Ciona savignyi

Class: Carbohydrate degradation. Proteins placed by automatic annotation (unreviewed entries).

Sub-pathway: D-glyceraldehyde 3-phosphate and acetaldehyde from 2-deoxy-alpha-D-ribose 1-phosphate
Step 2 of 2: deoxyribose-phosphate aldolase (EC 4.1.2.4). Genes: ENSCSAVG00000011719.1 (H2ZQW2)
  2-deoxy-D-ribose 5-phosphate = D-glyceraldehyde 3-phosphate + acetaldehyde [RHEA:12821]
